# Carbohydrate metabolism > nucleotide sugar biosynthesis > UDP-L-arabinose biosynthesis

Organism: Brachypodium distachyon
Source: MapMan bin assignment (PLAZA 5.0)

Carbohydrate metabolism > nucleotide sugar biosynthesis > UDP-L-arabinose biosynthesis > UDP-D-xylose 4-epimerase (3):
- LOC100824101 (probable UDP-arabinose 4-epimerase 3)
- LOC100824116 (probable UDP-arabinose 4-epimerase 1)
- LOC100836931 (probable UDP-arabinose 4-epimerase 2)

Carbohydrate metabolism > nucleotide sugar biosynthesis > UDP-L-arabinose biosynthesis > salvage biosynthesis (2):
- LOC100825162 (L-arabinokinase)
- LOC100827295 (L-arabinokinase)

Carbohydrate metabolism > nucleotide sugar biosynthesis > UDP-L-arabinose biosynthesis > UDP-L-arabinose mutase (4):
- Bradi5g24850
- LOC100838265 (UDP-arabinopyranose mutase 1)
- LOC100836426 (UDP-arabinopyranose mutase 3)
- LOC100828998 (UDP-arabinopyranose mutase 1)

Identifier: 3.13.7
Parent bin: Carbohydrate metabolism > nucleotide sugar biosynthesis
Child terms with annotated genes: Carbohydrate metabolism > nucleotide sugar biosynthesis > UDP-L-arabinose biosynthesis > UDP-D-xylose 4-epimerase (3); Carbohydrate metabolism > nucleotide sugar biosynthesis > UDP-L-arabinose biosynthesis > salvage biosynthesis (2); Carbohydrate metabolism > nucleotide sugar biosynthesis > UDP-L-arabinose biosynthesis > UDP-L-arabinose mutase (4)
